EMBL GEMs Nocardiopsis trehalosi NBRC 14201: Butanoate metabolism
Organism: Nocardiopsis trehalosi NBRC 14201
3 reactions and 5 genes.
The model file names no subsystems; reactions are grouped by the subsystem or pathway that their identifiers have in BiGG, VMH, KEGG or MetaCyc, so a group may be only a fragment of its pathway.

- NAD+ + R R 2 3 Butanediol <=> H+ + NADH + R Acetoin in the cytosol. R R  butanediol dehydrogenase (EC 1.1.1.4), encoded by WP_067973641.1.
- NADP+ + R Acetoin => H+ + NADPH + Diacetyl in the cytosol. Acetoin dehydrogenase, encoded by WP_067974240.1.
- CO2 + H2O <=> H+ + Bicarbonate in the cytosol. HCO3 equilibration reaction (EC 4.2.1.1), encoded by WP_067963018.1 or WP_067973137.1 or WP_084469344.1 (can also be spontaneous).